Lipoprotein biosynthesis (diacylglyceryl transfer) in Saccharopolyspora phatthalungensis

Class: Protein modification. Proteins placed by automatic annotation (unreviewed entries).

Member: phosphatidylglycerol--prolipoprotein diacylglyceryl transferase (EC 2.5.1.145). Genes: lgt (BJ970_003309, A0A840QBF8)
  L-cysteinyl-[prolipoprotein] + a 1,2-diacyl-sn-glycero-3-phospho-(1'-sn-glycerol) = an S-1,2-diacyl-sn-glyceryl-L-cysteinyl-[prolipoprotein] + sn-glycerol 1-phosphate + H(+) [RHEA:56712]
